Organism: Sphingomonas parva (ex Maeng et al. 2020). Proteins placed by automatic annotation (unreviewed entries).

Sub-pathway: L-leucine from 3-methyl-2-oxobutanoate
Step 2 of 4: 3-isopropylmalate dehydratase (EC 4.2.1.33). Genes: leuD (E2493_04370, A0A4Y8ZTS9), leuC (E2493_04375, A0A4Y8ZU33)
  (2R,3S)-3-isopropylmalate = (2S)-2-isopropylmalate [RHEA:32287]
Step 3 of 4: 3-isopropylmalate dehydrogenase (EC 1.1.1.85). Genes: leuB (E2493_04380, A0A4Y8ZWC2)
  (2R,3S)-3-isopropylmalate + NAD(+) = 4-methyl-2-oxopentanoate + CO2 + NADH [RHEA:32271]
Step 4 of 4: branched-chain-amino-acid transaminase (EC 2.6.1.42). Genes: ilvE (E2493_12485, A0A4Y8ZU69)
  L-leucine + 2-oxoglutarate = 4-methyl-2-oxopentanoate + L-glutamate [RHEA:18321]
  L-valine + 2-oxoglutarate = 3-methyl-2-oxobutanoate + L-glutamate [RHEA:24813]
  L-isoleucine + 2-oxoglutarate = (S)-3-methyl-2-oxopentanoate + L-glutamate [RHEA:24801]

Pathway: L-leucine biosynthesis (amino-acid biosynthesis) in Sphingomonas parva (ex Maeng et al. 2020).
